Organism: Sodiomyces alkalinus F11. Proteins placed by automatic annotation (unreviewed entries).

Sub-pathway: lanosterol from farnesyl diphosphate
Step 1 of 3: squalene synthase (EC 2.5.1.21). Genes: SODALDRAFT_142727 (A0A3N2PZQ7)
  2 (2E,6E)-farnesyl diphosphate + NADH + H(+) = squalene + 2 diphosphate + NAD(+) [RHEA:32299]
  2 (2E,6E)-farnesyl diphosphate + NADPH + H(+) = squalene + 2 diphosphate + NADP(+) [RHEA:32295]
Step 2 of 3: squalene monooxygenase (EC 1.14.14.17). Genes: SODALDRAFT_294868 (A0A3N2PYC7)
  squalene + reduced [NADPH--hemoprotein reductase] + O2 = (S)-2,3-epoxysqualene + oxidized [NADPH--hemoprotein reductase] + H2O + H(+) [RHEA:25282]

Pathway: lanosterol biosynthesis (terpene metabolism) in Sodiomyces alkalinus F11.
